Organism: Alcaligenes faecalis ZD02, genome GCF_000967305.2 (Betaproteobacteria); 6 of 8 orthologous groups of one pathway present.

- PdxB, 4-phosphoerythronate dehydrogenase (COG1052; EC 1.1.1.290): UZ73_RS12005 (WP_052695522.1, 316 aa), UZ73_RS16560 (WP_045931615.1, 313 aa), UZ73_RS18715 (WP_045931344.1, 323 aa)
  4-phospho-D-erythronate + NAD(+) = (R)-3-hydroxy-2-oxo-4-phosphooxybutanoate + NADH + H(+)
- dxs, Deoxyxylulose-5-phosphate synthase (COG1154; EC 2.2.1.7): UZ73_RS05115 (WP_045931110.1, 621 aa)
  D-glyceraldehyde 3-phosphate + pyruvate + H(+) = 1-deoxy-D-xylulose 5-phosphate + CO2
- pdxA, 4-hydroxy-L-threonine phosphate dehydrogenase PdxA (COG1995; EC 1.1.1.262): UZ73_RS05075 (WP_144433437.1, 330 aa)
  4-(phosphooxy)-L-threonine + NAD(+) = 3-amino-2-oxopropyl phosphate + CO2 + NADH
- pdxJ, Pyridoxine 5'-phosphate synthase PdxJ (COG0854; EC 2.6.99.2): UZ73_RS00620 (WP_009457072.1, 245 aa)
  3-amino-2-oxopropyl phosphate + 1-deoxy-D-xylulose 5-phosphate = pyridoxine 5'-phosphate + phosphate + 2 H2O + H(+)
- pdxK, Pyridoxal/pyridoxine/pyridoxamine kinase (COG2240; EC 2.7.1.35): UZ73_RS04450 (WP_026484648.1, 288 aa)
  pyridoxal + ATP = pyridoxal 5'-phosphate + ADP + H(+)
- pdxH, Pyridoxine/pyridoxamine 5'-phosphate oxidase (COG0259; EC 1.4.3.5): UZ73_RS06865 (WP_045930933.1, 210 aa)
  (1) pyridoxamine 5'-phosphate + O2 + H2O = pyridoxal 5'-phosphate + H2O2 + NH4(+). (2) pyridoxine 5'-phosphate + O2 = pyridoxal 5'-phosphate + H2O2
Not found in this genome: SNZ1 (COG0214), SNZ2 (COG0311)

Pathway or system: Pyridoxal phosphate biosynthesis.
